A KEGG organism pathway
Organism: Rothia dentocariosa (Prokaryotes > Bacteria > Actinomycetota > Rothia)
Derived from the reference map by orthology, which does not show that the pathway is active here.

[Reaction sequence 1]
(1) UDP-glucose <=> UDP-alpha-D-galactose (R00291, EC 5.1.3.2). Catalysed by UDP-glucose 4-epimerase: galE (HMPREF0733_10134).
(2) UDP-alpha-D-galactose <=> UDP-alpha-D-galactofuranose (R00505, EC 5.4.99.9). Catalysed by UDP-galactopyranose mutase: glf (HMPREF0733_10049).

[Further reactions]
  alpha-D-Galactose => alpha-D-Galactose 1-phosphate. ATP + alpha-D-Galactose <=> ADP + alpha-D-Galactose 1-phosphate (R01092, EC 2.7.1.6). Catalysed by galactokinase: HMPREF0733_10882.
  D-Tagatose 6-phosphate <=> D-Tagatose 1,6-bisphosphate. D-Tagatose 6-phosphate + ATP <=> D-Tagatose 1,6-bisphosphate + ADP (R03236, EC 2.7.1.11). Catalysed by ATP-dependent phosphofructokinase / diphosphate-dependent phosphofructokinase: HMPREF0733_10351.
  Sucrose => D-Glucose + D-Fructose. Sucrose + H2O <=> D-Fructose + D-Glucose (R00801, EC 3.2.1.10, 3.2.1.26). Catalysed by oligo-1,6-glucosidase: malL (HMPREF0733_10219), malL (HMPREF0733_10220); beta-fructofuranosidase: HMPREF0733_10340.
  Raffinose => Melibiose. Raffinose + H2O <=> Melibiose + D-Fructose (R02410, EC 3.2.1.26). Catalysed by beta-fructofuranosidase: HMPREF0733_10340.
  Stachyose => D-Gal alpha 1->6D-Gal alpha 1->6D-Glucose. Stachyose + H2O <=> D-Gal alpha 1->6D-Gal alpha 1->6D-Glucose + D-Fructose (R03635, EC 3.2.1.26). Catalysed by beta-fructofuranosidase: HMPREF0733_10340.
  D-Glucose 1-phosphate <=> UDP-glucose. UTP + D-Glucose 1-phosphate <=> Diphosphate + UDP-glucose (R00289, EC 2.7.7.9). Catalysed by UTP--glucose-1-phosphate uridylyltransferase: galU (HMPREF0733_10210).

Name of this pathway: Galactose metabolism - Rothia dentocariosa
KEGG pathway rdn00052
Class: Metabolism > Carbohydrate metabolism

[Modules complete in this genome]
  UDP-Galf biosynthesis, UDP-Glc => UDP-Galf (M01004)
